# Chlorocyclohexane and chlorobenzene degradation - Microlunatus elymi
KEGG pathway mik00361
Organism: Microlunatus elymi (Prokaryotes > Bacteria > Actinomycetota > Microlunatus)
Derived from the reference map by orthology, which does not show that the pathway is active here.
Only part of this genome's gene assignments is listed here.
Class: Metabolism > Xenobiotics biodegradation and metabolism

Reactions
  2,5-Dichloro-carboxymethylenebut-2-en-4-olide => 2,5-Dichloro-4-oxohex-2-enedioate. 2,5-Dichloro-carboxymethylenebut-2-en-4-olide + H2O <=> 2,5-Dichloro-4-oxohex-2-enedioate (R06835, EC 3.1.1.45). Catalysed by carboxymethylenebutenolidase: FOE78_20215.
  cis-2-Chloro-4-carboxymethylenebut-2-en-1,4-olide => 2-Chloromaleylacetate. cis-2-Chloro-4-carboxymethylenebut-2-en-1,4-olide + H2O <=> 2-Chloromaleylacetate (R05511, EC 3.1.1.45). Catalysed by carboxymethylenebutenolidase: FOE78_20215.
  trans-4-Carboxymethylenebut-2-en-4-olide => 2-Maleylacetate. trans-4-Carboxymethylenebut-2-en-4-olide + H2O <=> 2-Maleylacetate (R06838, EC 3.1.1.45). Catalysed by carboxymethylenebutenolidase: FOE78_20215.
  cis-4-Carboxymethylenebut-2-en-4-olide => 2-Maleylacetate. cis-4-Carboxymethylenebut-2-en-4-olide + H2O <=> 2-Maleylacetate (R03893, EC 3.1.1.45). Catalysed by carboxymethylenebutenolidase: FOE78_20215.
  Protoanemonin => cis-Acetylacrylate. Protoanemonin + H2O <=> cis-Acetylacrylate (R05510, EC 3.1.1.45). Catalysed by carboxymethylenebutenolidase: FOE78_20215.
  2,3,5-Trichlorodienelactone => 2,3,5-Trichloromaleylacetate. 2,3,5-Trichlorodienelactone + H2O <=> 2,3,5-Trichloromaleylacetate (R09136, EC 3.1.1.45). Catalysed by carboxymethylenebutenolidase: FOE78_20215.
